L-histidine degradation into L-glutamate in Pectobacterium parmentieri

Class: Amino-acid degradation. Proteins placed by automatic annotation (unreviewed entries).

Sub-pathway: N-formimidoyl-L-glutamate from L-histidine
Step 2 of 3: urocanate hydratase (EC 4.2.1.49). Genes: hutU (W5S_4738, A0A0H3ICK4)
  4-imidazolone-5-propanoate = trans-urocanate + H2O [RHEA:13101]
Step 3 of 3: imidazolonepropionase (EC 3.5.2.7). Genes: hutI (W5S_4737, A0A0H3I9W3)
  4-imidazolone-5-propanoate + H2O = N-formimidoyl-L-glutamate [RHEA:23660]
